Propanoate metabolism in Stutzerimonas nosocomialis
Subsystem of 1056496.3 (emmamglass/ProbioticsAndWomensHealth), a genome-scale metabolic model of Stutzerimonas nosocomialis. It holds 10 reactions and 14 genes.
The model file names no subsystems; reactions are grouped by the subsystem or pathway that their identifiers have in BiGG, VMH, KEGG or MetaCyc, so a group may be only a fragment of its pathway.
Identifiers like pall:UYA_06205 are KEGG genes, often of other species, which seem to stand in for this genome's matching genes.

1. Glycerone-Phosphate Phosphate-Lyase (Methylglyoxal-Forming), EC 4.2.3.3
   Glycerone-phosphate -> 2-Oxopropanal + Phosphate  (cytosol)
   Genes: pall:UYA_06205

2. ATP:propanoate phosphotransferase, EC 2.7.2.1, 2.7.2.15
   Propionate + ATP <-> Propionyl phosphate + ADP  (cytosol)
   Genes: pap:PSPA7_4684 or achr:C2U31_11105

3. PTAALT-RXN, EC 2.3.1.-, 2.3.1.222, 2.3.1.8
   Phosphate + Propionyl-CoA <-> CoA + Propionyl phosphate  (cytosol)
   Genes: pfv:Psefu_3377

4. ATP:propanoate adenyltransferase, EC 6.2.1.1, 6.2.1.17
   ATP + Propionate -> Propionyladenylate + PPi  (cytosol)
   Genes: pset:THL1_2290 or pcon:B0A89_14370 or pcq:PcP3B5_54030 or ppt:PPS_3832

5. Propionyladenylate:Coa Propionyltransferase, EC 6.2.1.1, 6.2.1.17
   CoA + Propionyladenylate <-> AMP + H+ + Propionyl-CoA  (cytosol)
   Genes: pset:THL1_2290 or pcon:B0A89_14370 or pcq:PcP3B5_54030 or ppt:PPS_3832

6. Propanoyl-Coa:Oxaloacetate C-Propanoyltransferase, EC 2.3.3.5, 4.1.3.31
   H2O + Oxaloacetate + Propionyl-CoA -> CoA + H+ + 2-Methylcitrate  (cytosol)
   Genes: palk:PSAKL28_17840

7. 2-Hydroxybutane-1,2,3-tricarboxylate hydro-lyase, EC 4.2.1.79
   2-Methylcitrate <-> cis-2-Methylaconitate + H2O  (cytosol)
   Genes: plul:FOB45_15930 or pfe:PSF113_3582

8. 2-Methylisocitrate Dehydratase, EC 4.2.1.99
   H2O + cis-2-Methylaconitate <-> Methylisocitrate  (cytosol)
   Genes: pfv:Psefu_2443

9. (2S,3R)-3-Hydroxybutane-1,2,3-tricarboxylate pyruvate-lyase, EC 4.1.3.30
   Methylisocitrate <-> Pyruvate + Succinate  (cytosol)
   Genes: pbm:CL52_08575

10. 1-Aminocyclopropane-1-Carboxylate Deaminase, EC 3.5.99.7, 4.1.99.4-
   1-Aminocyclopropane-1-carboxylate + H2O <-> NH3 + 2-Oxobutyrate  (cytosol)
   Genes: psj:PSJM300_11710